Protoheme biosynthesis in Microbacterium proteolyticum

Class: Porphyrin-containing compound metabolism. Proteins placed by automatic annotation (unreviewed entries).

Member: coproporphyrin ferrochelatase (EC 4.99.1.9). Genes: cpfC (FHS07_002124, A0A7W5CIP9)
  Fe-coproporphyrin III + 2 H(+) = coproporphyrin III + Fe(2+) [RHEA:49572]
